Cofactor and Prosthetic Group Biosynthesis in Thioclava nitratireducens 25B10 4
Subsystem of EMBL GEMs Thioclava nitratireducens 25B10 4, a genome-scale metabolic model of Thioclava nitratireducens 25B10 4. It holds 136 reactions and 105 genes.
The model file names no subsystems; reactions are grouped by the subsystem or pathway that their identifiers have in BiGG, VMH, KEGG or MetaCyc, so a group may be only a fragment of its pathway.

1. 4-aminobenzoate synthase (ADCL), EC 4.1.3.38
   4-amino-4-deoxychorismate => 4-Aminobenzoate + H+ + Pyruvate  (cytosol)
   Genes: WP_075775032.1

2. Dihydropteroate synthase (DHPS2), EC 2.5.1.15
   4-Aminobenzoate + 6-hydroxymethyl-dihydropterin pyrophosphate => Dihydropteroate + Diphosphate  (cytosol)
   Genes: WP_075776952.1

3. Dihydrofolate synthase (DHFS), EC 6.3.2.17
   ATP + Dihydropteroate + L-Glutamate => ADP + 7,8-Dihydrofolate + H+ + Phosphate  (cytosol)
   Genes: WP_075775247.1 or WP_075776952.1

4. Dihydrofolate reductase (DHFR), EC 1.5.1.3
   7,8-Dihydrofolate + H+ + NADPH <=> NADP+ + 5,6,7,8-Tetrahydrofolate  (cytosol)

5. S-adenosylmethione:2-demthylmenaquinole methyltransferase (menaquinone 8) (AMMQLT8), EC 2.1.1.163
   2-Demethylmenaquinol 8 + S-Adenosyl-L-methionine => S-Adenosyl-L-homocysteine + H+ + Menaquinol 8  (cytosol)
   Genes: WP_075776778.1

6. 4-amino-2-methyl-5-phosphomethylpyrimidine synthetase (AMPMS)
   5-amino-1-(5-phospho-D-ribosyl)imidazole + H2O => 4-Amino-2-methyl-5-phosphomethylpyrimidine + 2 Formate + 4 H+  (cytosol)
   Genes: WP_075777268.1

7. Phosphomethylpyrimidine kinase (PMPK), EC 2.7.4.7
   4-Amino-2-methyl-5-phosphomethylpyrimidine + ATP => 2-Methyl-4-amino-5-hydroxymethylpyrimidine diphosphate + ADP  (cytosol)
   Genes: WP_075776389.1 or WP_075776447.1

8. Thiamine-phosphate diphosphorylase (TMPPP), EC 2.5.1.3
   2-Methyl-4-amino-5-hydroxymethylpyrimidine diphosphate + 4-Methyl-5-(2-phosphoethyl)-thiazole + H+ => Diphosphate + Thiamin monophosphate  (cytosol)
   Genes: WP_075776447.1 or WP_075777272.1

9. Thiamine-phosphate kinase (TMPK), EC 2.7.4.16
   ATP + Thiamin monophosphate => ADP + Thiamine diphosphate  (cytosol)

10. Acidphosphatase (THMDP), EC 3.1.3.2
   2 H2O + Thiamine diphosphate => H+ + 2 Phosphate + Thiamin  (cytosol)

11. 4-amino-2-methyl-5-phosphomethylpyrimidine synthetase (AMPMS2)
   5-amino-1-(5-phospho-D-ribosyl)imidazole + H2O + NAD+ => 4-Amino-2-methyl-5-phosphomethylpyrimidine + 2 Formate + 3 H+ + NADH  (cytosol)
   Genes: WP_075777268.1

12. L-aspartate oxidase (ASPO3)
   L-Aspartate + Ubiquinone-8 => H+ + Iminoaspartate + Ubiquinol-8  (cytosol)
   Genes: WP_075776738.1

13. Quinolinate synthase (QULNS), EC 2.5.1.72
   Dihydroxyacetone phosphate + Iminoaspartate => 2 H2O + Phosphate + Quinolinate  (cytosol)
   Genes: WP_075776737.1

14. Nicotinate-nucleotide diphosphorylase (carboxylating) (NNDPR), EC 2.4.2.19
   2 H+ + 5-Phospho-alpha-D-ribose 1-diphosphate + Quinolinate => CO2 + Nicotinate D-ribonucleotide + Diphosphate  (cytosol)
   Genes: WP_075776739.1

15. L-aspartate oxidase (ASPO5), EC 1.5.99
   L-Aspartate + Fumarate => H+ + Iminoaspartate + Succinate  (cytosol)
   Genes: WP_075776738.1

16. L-aspartate oxidase (ASPO6), EC 1.4.3.16
   L-Aspartate + O2 => H+ + Hydrogen peroxide + Iminoaspartate  (cytosol)
   Genes: WP_075776738.1

17. Biotin synthase (ala-L producing) (BTS2)
   L-Cysteine + Dethiobiotin => L-Alanine + Biotin + 2 H+  (cytosol)
   Genes: WP_075777280.1

18. Alanine transaminase (ALATA_L2)
   L-Alanine + Pyridoxal 5'-phosphate => Pyridoxamine 5'-phosphate + Pyruvate  (cytosol)
   Genes: WP_075773940.1

19. Hypothetical enyme (HYPOE), EC 3.1.3.74
   H2O + Pyridoxamine 5'-phosphate => Phosphate + Pyridoxamine  (cytosol)
   Genes: WP_075777000.1

20. Pyridoxamine 5'-phosphate oxidase (PYAM5PO), EC 1.4.3.5
   H2O + O2 + Pyridoxamine 5'-phosphate => Hydrogen peroxide + Ammonium + Pyridoxal 5'-phosphate  (cytosol)
   Genes: WP_075775647.1

21. D-alanine transaminase (ALATA_D2)
   D-Alanine + Pyridoxal 5'-phosphate => Pyridoxamine 5'-phosphate + Pyruvate  (cytosol)
   Genes: WP_075773940.1

22. Pyridoxal 5-phosphate phosphatase (PYDXPP), EC 3.1.3.74
   H2O + Pyridoxal 5'-phosphate => Phosphate + Pyridoxal  (cytosol)
   Genes: WP_075777000.1

23. Pyridoxal kinase (PYDXK), EC 2.7.1.35
   ATP + Pyridoxal => ADP + H+ + Pyridoxal 5'-phosphate  (cytosol)

24. Biotin synthase (BTS3r), EC 2.8.1.6
   Dethiobiotin + 2 Sulfur <=> Biotin + Hydrogen sulfide  (cytosol)

25. Biotin synthase (BTS4), EC 2.8.1.6
   S-Adenosyl-L-methionine + Dethiobiotin + Sulfur => Biotin + 5'-Deoxyadenosine + H+ + L-Methionine  (cytosol)
   Genes: WP_075777280.1

26. 5'-deoxyadenosine nuclosidase (5DOAN)
   5'-Deoxyadenosine + H2O => 5'-deoxyribose + Adenine  (cytosol)

27. Cyclic pyranopterin monophosphate synthase (CPMPS), EC 4.1.99.18
   GTP + H2O => Cyclic pyranopterin monophosphate + Diphosphate  (cytosol)
   Genes: WP_075774399.1 and WP_075775658.1

28. Molybdopterin synthase (MPTS)
   Cyclic pyranopterin monophosphate + Cu2+ + 2 MoaD Protein with thiocarboxylate => 5 H+ + 2 MoaD Protein with carboxylate + Molybdopterin  (cytosol)
   Genes: WP_075773910.1 and WP_075773911.1

29. Molybdopterin synthase sulfurylase (MPTSS)
   ATP + H+ + MoaD Protein with carboxylate => MoaD Protein with bound AMP + Diphosphate  (cytosol)

30. MoaD sulfuration (nadh, assumed) (MOADSUx)
   IscS with bound sulfur + MoaD Protein with bound AMP + NADH => AMP + IscS sulfur acceptor protein + MoaD Protein with thiocarboxylate + NAD+  (cytosol)

31. ISC Cysteine desulfuration (ICYSDS)
   L-Cysteine + IscS sulfur acceptor protein => L-Alanine + IscS with bound sulfur  (cytosol)
   Genes: WP_075774854.1

32. Thiazole phosphate synthesis (THZPSN3)
   ATP + Dehydroglycine + 1-deoxy-D-xylulose 5-phosphate + H+ + IscS with bound sulfur + NADPH => 4-Methyl-5-(2-phosphoethyl)-thiazole + AMP + CO2 + 2 H2O + IscS sulfur acceptor protein + NADP+ + Diphosphate  (cytosol)

33. Molybdopterin adenylyltransferase (MPTAT), EC 2.7.7.75
   ATP + H+ + Molybdopterin => Adenylated molybdopterin + Diphosphate  (cytosol)
   Genes: WP_075775223.1

34. Bis-molybdenum cofactor synthase (BMOCOS)
   Molybdenum cofactor + Adenylated molybdopterin => AMP + Bis-molybdenum cofactor + Cu2+  (cytosol)
   Genes: WP_075775747.1

35. Bis-molybdopterin guanine dinucleotide synthase (single GDP) (BMOGDS1)
   Bis-molybdenum cofactor + GTP + H+ => Bis-molybdopterin mono-guanine dinucleotide + Diphosphate  (cytosol)
   Genes: WP_077701316.1

36. Bis-molybdopterin guanine dinucleotide synthase (BMOGDS2)
   Bis-molybdopterin mono-guanine dinucleotide + GTP + H+ => Bis-molybdopterin guanine dinucleotide + Diphosphate  (cytosol)
   Genes: WP_077701316.1

37. Molybdenum cofactor synthase (MOCOS)
   2 H+ + Molybdate + Adenylated molybdopterin => AMP + Cu2+ + H2O + Molybdenum cofactor  (cytosol)
   Genes: WP_075775747.1

38. 3,4-Dihydroxy-2-butanone-4-phosphate synthase (DB4PS), EC 4.1.99.12
   D-Ribulose 5-phosphate => 3,4-dihydroxy-2-butanone 4-phosphate + Formate + H+  (cytosol)
   Genes: WP_075774220.1 or WP_075776811.1

39. Riboflavin synthase (RBFSa), EC 2.5.1.78
   4-(1-D-Ribitylamino)-5-aminouracil + 3,4-dihydroxy-2-butanone 4-phosphate => 6,7-Dimethyl-8-(1-D-ribityl)lumazine + 2 H2O + Phosphate  (cytosol)
   Genes: WP_075774221.1 or (WP_075774219.1 and WP_075774221.1)

40. Riboflavin synthase (RBFSb), EC 2.5.1.9
   2 6,7-Dimethyl-8-(1-D-ribityl)lumazine => 4-(1-D-Ribitylamino)-5-aminouracil + Riboflavin  (cytosol)
   Genes: WP_075774219.1 or WP_075774221.1 or (WP_075774219.1 and WP_075774221.1)

41. Riboflavin kinase (RBFK), EC 2.7.1.26
   ATP + Riboflavin => ADP + FMN + H+  (cytosol)
   Genes: WP_075774524.1 or WP_099049373.1

42. FMN adenylyltransferase (FMNAT), EC 2.7.7.2
   ATP + FMN + H+ => FAD + Diphosphate  (cytosol)
   Genes: WP_075774524.1

43. FMN reductase (FMNRx), EC 1.5.1.42
   FMN + H+ + NADH => Reduced FMN + NAD+  (cytosol)
   Genes: WP_075774558.1

44. 1,4-dihydroxy-2-napthoyl-CoA synthase (DHNCOAS)
   H+ + O-Succinylbenzoyl-CoA => 1,4-dihydroxy-2-napthoyl-CoA + H2O  (cytosol)

45. 1,4-dihydroxy-2-napthoyl-CoA thioesterase (DHNCOAT)
   1,4-dihydroxy-2-napthoyl-CoA + H2O => CoA + 1,4-Dihydroxy-2-naphthoate + H+  (cytosol)
   Genes: WP_075775874.1

46. 1,4-dihydroxy-2-naphthoate octaprenyltransferase (DHNAOT)
   1,4-Dihydroxy-2-naphthoate + All-trans-Octaprenyl diphosphate => 2-Demethylmenaquinone 8 + CO2 + H+ + Diphosphate  (cytosol)

47. S-adenosylmethione:2-demethylmenaquinone methyltransferase (AMMQT8_2)
   2-Demethylmenaquinone 8 + S-Adenosyl-L-methionine => S-Adenosyl-L-homocysteine + H+ + Menaquinone 8  (cytosol)
   Genes: WP_075776778.1

48. L-aspartate oxidase (ASPO4)
   L-Aspartate + Menaquinone 8 => H+ + Iminoaspartate + Menaquinol 8  (cytosol)
   Genes: WP_075776738.1

49. 1-Deoxy-D-xylulose kinase (DXYLK), EC 2.7.1
   ATP + 1-deoxy-D-xylulose => ADP + 1-deoxy-D-xylulose 5-phosphate + H+  (cytosol)
   Genes: WP_075777644.1

50. 1-deoxy-D-xylulose reductoisomerase (DXPRIi), EC 1.1.1.267
   1-deoxy-D-xylulose 5-phosphate + H+ + NADPH => 2-C-methyl-D-erythritol 4-phosphate + NADP+  (cytosol)

51. 2-C-methyl-D-erythritol 4-phosphate cytidylyltransferase (MEPCT), EC 2.7.7.60
   2-C-methyl-D-erythritol 4-phosphate + CTP + H+ => 4-(cytidine 5'-diphospho)-2-C-methyl-D-erythritol + Diphosphate  (cytosol)
   Genes: WP_075774913.1

52. 4-(cytidine 5'-diphospho)-2-C-methyl-D-erythritol kinase (CDPMEK), EC 2.7.1.148
   4-(cytidine 5'-diphospho)-2-C-methyl-D-erythritol + ATP => 2-phospho-4-(cytidine 5'-diphospho)-2-C-methyl-D-erythritol + ADP + H+  (cytosol)
   Genes: WP_075773957.1

53. 2-C-methyl-D-erythritol 2,4-cyclodiphosphate synthase (MECDPS), EC 4.6.1.12
   2-phospho-4-(cytidine 5'-diphospho)-2-C-methyl-D-erythritol => 2-C-methyl-D-erythritol 2,4-cyclodiphosphate + CMP  (cytosol)
   Genes: WP_075774913.1

54. 2C-methyl-D-erythritol 2,4 cyclodiphosphate dehydratase (MECDPDH2)
   2-C-methyl-D-erythritol 2,4-cyclodiphosphate + NADH => 1-hydroxy-2-methyl-2-(E)-butenyl 4-diphosphate + H2O + NAD+  (cytosol)
   Genes: WP_075775085.1

55. 1-hydroxy-2-methyl-2-(E)-butenyl 4-diphosphate reductase (dmpp) (DMPPS), EC 1.17.1.2
   H+ + 1-hydroxy-2-methyl-2-(E)-butenyl 4-diphosphate + NADH => Dimethylallyl diphosphate + H2O + NAD+  (cytosol)
   Genes: WP_075774954.1 or WP_075775401.1

56. Dimethylallyltranstransferase (DMATT), EC 2.5.1.1
   Dimethylallyl diphosphate + Isopentenyl diphosphate => Geranyl diphosphate + Diphosphate  (cytosol)
   Genes: WP_075774318.1 or WP_075775338.1

57. Geranyltranstransferase (GRTT), EC 2.5.1.10
   Geranyl diphosphate + Isopentenyl diphosphate => Farnesyl diphosphate + Diphosphate  (cytosol)
   Genes: WP_075774318.1 or WP_075775338.1

58. Heme O synthase (HEMEOS), EC 2.5.1.-
   Farnesyl diphosphate + H2O + Protoheme => Heme O + Diphosphate  (cytosol)
   Genes: WP_075775907.1

59. Octaprenyl pyrophosphate synthase (OCTDPS), EC 2.5.1.90
   Farnesyl diphosphate + 5 Isopentenyl diphosphate => All-trans-Octaprenyl diphosphate + 5 Diphosphate  (cytosol)
   Genes: WP_075774318.1

60. Undecaprenyl diphosphate synthase (UDCPDPS), EC 2.5.1, 2.5.1.31, 2.5.1.
   Farnesyl diphosphate + 8 Isopentenyl diphosphate => 8 Diphosphate + Undecaprenyl diphosphate  (cytosol)
   Genes: WP_088718561.1

61. Isopentenyl-diphosphate D-isomerase (IPDDI), EC 5.3.3.2
   Isopentenyl diphosphate <=> Dimethylallyl diphosphate  (cytosol)
   Genes: WP_075776662.1

62. 1-hydroxy-2-methyl-2-(E)-butenyl 4-diphosphate reductase (ipdp) (IPDPS), EC 1.17.1.2
   H+ + 1-hydroxy-2-methyl-2-(E)-butenyl 4-diphosphate + NADH => H2O + Isopentenyl diphosphate + NAD+  (cytosol)
   Genes: WP_075774954.1 or WP_075775401.1

63. Pyridoxine 5'-phosphate synthase (PDX5PS)
   1-deoxy-D-xylulose 5-phosphate + NAD+ + O-Phospho-4-hydroxy-L-threonine => CO2 + H+ + 2 H2O + NADH + Pyridoxine 5'-phosphate + Phosphate  (cytosol)
   Genes: WP_075774563.1 and WP_075776847.1

64. Pyridoxine 5'-phosphate oxidase (PDX5POi), EC 1.4.3.5
   O2 + Pyridoxine 5'-phosphate => Hydrogen peroxide + Pyridoxal 5'-phosphate  (cytosol)
   Genes: WP_075775647.1

65. Pyridoxine 5-phosphate phosphatase (PDXPP), EC 3.1.3.74
   H2O + Pyridoxine 5'-phosphate => Phosphate + Pyridoxine  (cytosol)
   Genes: WP_075777000.1

66. Thiazole phosphate synthesis (THZPSN)
   ATP + L-Cysteine + 1-deoxy-D-xylulose 5-phosphate + L-Tyrosine => 4-Methyl-5-(2-phosphoethyl)-thiazole + L-Alanine + AMP + CO2 + H+ + H2O + Diphosphate + 4-Hydroxy-benzyl alcohol  (cytosol)
   Genes: WP_075777269.1 or WP_075777271.1

67. Erythrose 4-phosphate dehydrogenase (E4PD), EC 1.2.1.72
   D-Erythrose 4-phosphate + H2O + NAD+ <=> 4-Phospho-D-erythronate + 2 H+ + NADH  (cytosol)
   Genes: WP_075774512.1

68. Erythronate 4-phosphate (4per) dehydrogenase (PERD), EC 1.1.1.290
   4-Phospho-D-erythronate + NAD+ <=> H+ + NADH + 2-Oxo-3-hydroxy-4-phosphobutanoate  (cytosol)
   Genes: WP_075775352.1

69. O-Phospho-4-hydroxy-L-threonine:2-oxoglutarate aminotransferase (OHPBAT), EC 2.6.1.52
   L-Glutamate + 2-Oxo-3-hydroxy-4-phosphobutanoate <=> 2-Oxoglutarate + O-Phospho-4-hydroxy-L-threonine  (cytosol)

70. 4-Hydroxy-L-threonine synthase (4HTHRS), EC 4.2.3.1
   H2O + O-Phospho-4-hydroxy-L-threonine => 4-Hydroxy-L-threonine + Phosphate  (cytosol)
   Genes: WP_075775912.1

71. 4-Hydroxy-L-threonine kinase (4HTHRK), EC 2.7.1
   4-Hydroxy-L-threonine + ATP => ADP + H+ + O-Phospho-4-hydroxy-L-threonine  (cytosol)

72. FAD reductase (FADRx), EC 1.5.1.45
   FAD + H+ + NADH => FADH2 + NAD+  (cytosol)
   Genes: WP_075776390.1

73. GDP diphosphokinase (GDPDPK), EC 2.7.6.5
   ATP + GDP => AMP + H+ + Guanosine 3',5'-bis(diphosphate)  (cytosol)
   Genes: WP_075775406.1

74. Guanosine-3',5'-bis(diphosphate) 3'-diphosphatase (PPGPPDP), EC 3.1.7.2
   H2O + Guanosine 3',5'-bis(diphosphate) => GDP + Diphosphate  (cytosol)
   Genes: WP_075774765.1 or WP_075775406.1

75. Gamma-glutamylcysteine synthetase (GLUCYS), EC 6.3.2.2
   ATP + L-Cysteine + L-Glutamate => ADP + Gamma-L-Glutamyl-L-cysteine + H+ + Phosphate  (cytosol)

76. Glutathione synthetase (GTHS), EC 6.3.2.3
   ATP + Gamma-L-Glutamyl-L-cysteine + Glycine => ADP + Reduced glutathione + H+ + Phosphate  (cytosol)
   Genes: WP_075774104.1

77. Formaldehyde glutathione ligase (spontaneous) (FALGTHLs), EC 4.4.1.22
   Formaldehyde + Reduced glutathione <=> Hydroxymethylglutathione  (cytosol)
   Genes: none (spontaneous)

78. Formaldehyde dehydrogenase (FALDH2), EC 1.1.1, 1.1.1.284
   Hydroxymethylglutathione + NAD+ <=> S-Formylglutathione + H+ + NADH  (cytosol)
   Genes: WP_075775709.1

79. S-Formylglutathione hydralase (SFGTHi), EC 3.1.2.12
   S-Formylglutathione + H2O => Formate + Reduced glutathione + H+  (cytosol)
   Genes: WP_075775334.1

80. Glutathione oxidoreductase (GTHOr), EC 1.8.1.7
   Oxidized glutathione + H+ + NADPH <=> 2 Reduced glutathione + NADP+  (cytosol)
   Genes: WP_075776106.1 or WP_075777373.1

81. Glutathione hydralase (periplasmic) (GTHRDHpp), EC 3.4.19, 3.4.19.13
   Reduced glutathione + H2O => Cys-Gly + L-Glutamate  (periplasm)

82. GTP cyclohydrolase I (GTPCI), EC 3.5.4.16
   GTP + H2O => 2-Amino-4-hydroxy-6-(erythro-1,2,3-trihydroxypropyl)dihydropteridine triphosphate + Formate + H+  (cytosol)
   Genes: WP_075774422.1 or WP_075777284.1

83. Dihydroneopterin triphosphate pyrophosphatase (DNTPPA), EC 3.6.1.67
   2-Amino-4-hydroxy-6-(erythro-1,2,3-trihydroxypropyl)dihydropteridine triphosphate + H2O => Dihydroneopterin monophosphate + H+ + Diphosphate  (cytosol)
   Genes: WP_075775218.1 or WP_075775231.1 or WP_075775347.1 or WP_075776740.1

84. Dihydroneopterin monophosphate dephosphorylase (DNMPPA), EC 3.6.1.-
   Dihydroneopterin monophosphate + H2O => Dihydroneopterin + Phosphate  (cytosol)
   Genes: WP_075775347.1 or WP_075776740.1

85. Dihydroneopterin aldolase reversible (DHNPA2r), EC 4.1.2.25
   Dihydroneopterin <=> 6-hydroxymethyl dihydropterin + Glycolaldehyde  (cytosol)
   Genes: WP_075773802.1

86. 6-hydroxymethyl-dihydropterin pyrophosphokinase (HPPK2), EC 2.7.6.3
   6-hydroxymethyl dihydropterin + ATP => 6-hydroxymethyl-dihydropterin pyrophosphate + AMP + H+  (cytosol)
   Genes: WP_075775404.1

87. GTP cyclohydrolase II (25drapp) (GTPCII2), EC 3.5.4.25
   GTP + 3 H2O => 2,5-Diamino-6-(ribosylamino)-4-(3H)-pyrimidinone 5'-phosphate + Formate + 2 H+ + Diphosphate  (cytosol)
   Genes: WP_075774220.1 or WP_075776811.1

88. Diaminohydroxyphosphoribosylaminopryrimidine deaminase (25drapp) (DHPPDA2), EC 3.5.4.26
   2,5-Diamino-6-(ribosylamino)-4-(3H)-pyrimidinone 5'-phosphate + H+ + H2O => 5-Amino-6-(5'-phosphoribosylamino)uracil + Ammonium  (cytosol)
   Genes: WP_075774215.1

89. 5-amino-6-(5-phosphoribosylamino)uracil reductase (APRAUR), EC 1.1.1.193
   5-Amino-6-(5'-phosphoribosylamino)uracil + H+ + NADPH => 5-Amino-6-(5'-phosphoribitylamino)uracil + NADP+  (cytosol)
   Genes: WP_075774215.1

90. Pyrimidine phosphatase (PMDPHT), EC 3.1.3.-
   5-Amino-6-(5'-phosphoribitylamino)uracil + H2O => 4-(1-D-Ribitylamino)-5-aminouracil + Phosphate  (cytosol)

91. GTP diphosphokinase (GTPDPK), EC 2.7.6.5
   ATP + GTP => AMP + Guanosine 3'-diphosphate 5'-triphosphate + H+  (cytosol)
   Genes: WP_075775406.1

92. Guanosine 3'-diphosphate 5'-triphosphate 3'-diphosphatase (GDPTPDP), EC 3.1.7.2
   Guanosine 3'-diphosphate 5'-triphosphate + H2O => GTP + Diphosphate  (cytosol)
   Genes: WP_075774765.1 or WP_075775406.1

93. Guanosine-5'-triphosphate,3'-diphosphate diphosphatase (GTPDPDP), EC 3.6.1.40
   Guanosine 3'-diphosphate 5'-triphosphate + H2O => H+ + Phosphate + Guanosine 3',5'-bis(diphosphate)  (cytosol)
   Genes: WP_075775118.1

94. Hydroxyethylthiazole kinase (HETZK), EC 2.7.1.50
   4-Methyl-5-(2-hydroxyethyl)-thiazole + ATP => 4-Methyl-5-(2-phosphoethyl)-thiazole + ADP + H+  (cytosol)
   Genes: WP_075776390.1

95. Hydroxymethylpyrimidine kinase (ATP) (HMPK1), EC 2.7.1.49
   4-Amino-5-hydroxymethyl-2-methylpyrimidine + ATP => 4-Amino-2-methyl-5-phosphomethylpyrimidine + ADP + H+  (cytosol)
   Genes: WP_075776389.1 or WP_075776447.1

96. Lipoyl(octanoyl) transferase (LIPOCT)
   H+ + Octanoyl-ACP (n-C8:0ACP) => Acyl carrier protein + Octanoate (protein bound)  (cytosol)
   Genes: WP_075776254.1

97. Lipoate synthase (LIPOS)
   [4Fe-4S] iron-sulfur cluster + 2 S-Adenosyl-L-methionine + H+ + NAD+ + Octanoate (protein bound) => [2Fe-2S] iron-sulfur cluster + 2 5'-Deoxyadenosine + 2 Fe2+ + Lipoate (protein bound) + 2 L-Methionine + NADH  (cytosol)
   Genes: WP_075774628.1

98. Biotin synthase (BTS5)
   [2Fe-2S] iron-sulfur cluster + S-Adenosyl-L-methionine + Dethiobiotin => [2Fe-1S] desulfurated iron-sulfur cluster + Biotin + 5'-Deoxyadenosine + H+ + L-Methionine  (cytosol)
   Genes: WP_075777280.1

99. SUF [2Fe-2S] regeneration (S2FE2SR)
   [2Fe-1S] desulfurated iron-sulfur cluster + ATP + H2O + SufBCD scaffold complex + SufSE with bound sulfur => ADP + 5 H+ + Phosphate + SufBCD with bound [2Fe-2S] cluster + SufSE sulfur acceptor complex  (cytosol)
   Genes: WP_075774403.1 and WP_075774849.1 and WP_075774850.1 and WP_075774853.1 and WP_077701226.1

100. SUF [2Fe-2S] Synthesis II (S2FE2SS2)
   ATP + FADH2 + 2 Fe2+ + H2O + SufBCD with bound [2Fe-2S] cluster + 2 SufSE with bound sulfur => ADP + FAD + 7 H+ + Phosphate + SufBCD with two bound [2Fe-2S] clusters + 2 SufSE sulfur acceptor complex  (cytosol)

101. SUF [4Fe-4S] Reduction (S4FE4SR)
   FADH2 + 2 H+ + SufBCD with two bound [2Fe-2S] clusters => FAD + SufBCD with bound [4Fe-4S] cluster  (cytosol)
   Genes: WP_075774849.1 and WP_075774850.1 and WP_075774853.1

102. SUF [4Fe-4S] Transfer (S4FE4ST)
   4 H+ + SufBCD with bound [4Fe-4S] cluster => [4Fe-4S] iron-sulfur cluster + SufBCD scaffold complex  (cytosol)

103. Iron-sulfur cluster damage (peroxide, spontaneous) (FESD1s)
   2 [4Fe-4S] iron-sulfur cluster + 2 H+ + Hydrogen peroxide => 2 [3Fe-4S] damaged iron-sulfur cluster + 2 Fe3+ + 2 H2O  (cytosol)
   Genes: none (spontaneous)

104. Iron-sulfur cluster repair (FESR)
   [3Fe-4S] damaged iron-sulfur cluster + Fe2+ => [4Fe-4S] iron-sulfur cluster  (cytosol)
   Genes: WP_009573823.1

105. SUF Cysteine desulfuration (SCYSDS)
   L-Cysteine + SufSE sulfur acceptor complex => L-Alanine + SufSE with bound sulfur  (cytosol)
   Genes: WP_075774403.1 and WP_077701226.1

106. Ferrochelatase (FCLT), EC 4.99.1.1
   Fe2+ + Protoporphyrin => 2 H+ + Protoheme  (cytosol)
   Genes: WP_075775208.1

107. Sirohydrochlorin ferrochelatase (SHCHF), EC 4.99.1.4
   Fe2+ + Sirohydrochlorin => 3 H+ + Siroheme  (cytosol)
   Genes: WP_075774577.1

108. 3-methyl-2-oxobutanoate hydroxymethyltransferase (MOHMT), EC 2.1.2.11
   3-Methyl-2-oxobutanoate + H2O + 5,10-Methylenetetrahydrofolate => 2-Dehydropantoate + 5,6,7,8-Tetrahydrofolate  (cytosol)
   Genes: WP_075775785.1

109. 2-dehydropantoate 2-reductase (DPR), EC 1.1.1.169
   2-Dehydropantoate + H+ + NADPH => NADP+ + (R)-Pantoate  (cytosol)
   Genes: WP_075776996.1

110. Pantothenate synthase (PANTS), EC 6.3.2.1
   Beta-Alanine + ATP + (R)-Pantoate => AMP + H+ + (R)-Pantothenate + Diphosphate  (cytosol)
   Genes: WP_075775786.1

111. Pantothenate kinase (PNTK), EC 2.7.1.33
   ATP + (R)-Pantothenate => D-4'-Phosphopantothenate + ADP + H+  (cytosol)
   Genes: WP_075774490.1

112. Phosphopantothenate-cysteine ligase (PPNCL2), EC 6.3.2.5
   D-4'-Phosphopantothenate + CTP + L-Cysteine => N-((R)-4-Phosphopantothenoyl)-L-cysteine + CMP + H+ + Diphosphate  (cytosol)
   Genes: WP_075774109.1

113. Phosphopantothenoylcysteine decarboxylase (PPCDC), EC 4.1.1.36
   N-((R)-4-Phosphopantothenoyl)-L-cysteine + H+ => CO2 + Pantetheine 4'-phosphate  (cytosol)
   Genes: WP_075774109.1

114. Pantetheine-phosphate adenylyltransferase (PTPATi), EC 2.7.7.3
   ATP + H+ + Pantetheine 4'-phosphate => Dephospho-CoA + Diphosphate  (cytosol)
   Genes: WP_075774510.1

115. Dephospho-CoA kinase (DPCOAK), EC 2.7.1.24
   ATP + Dephospho-CoA => ADP + CoA + H+  (cytosol)
   Genes: WP_075776735.1

116. NAD diphosphatase (NADDP), EC 3.6.1.9
   H2O + NAD+ => AMP + 2 H+ + NMN  (cytosol)
   Genes: WP_075774872.1 or WP_077701163.1

117. Nicotinamide-nucleotide adenylyltransferase (NMNAT), EC 2.7.7.18
   ATP + H+ + NMN => NAD+ + Diphosphate  (cytosol)
   Genes: WP_075774052.1

118. NAD kinase (NADK), EC 2.7.1.23
   ATP + NAD+ => ADP + H+ + NADP+  (cytosol)
   Genes: WP_075774312.1

119. NAD synthase (nh3) (NADS1), EC 6.3.1.5
   ATP + Deamino-NAD+ + Ammonium => AMP + H+ + NAD+ + Diphosphate  (cytosol)
   Genes: WP_075774205.1

120. Nmn hydrolysis (NMNR), EC 3.1.3.5
   H2O + NMN => Phosphate + N Ribosylnicotinamide C11H15N2O5  (extracellular space)
   Genes: WP_075777282.1

121. Nicotinamidase (NNAM), EC 3.5.1.19
   H2O + Nicotinamide => Nicotinate + Ammonium  (cytosol)
   Genes: WP_075775330.1

122. Nicotinic acid mononucleotide pyrophosphorylase (NAMNPP), EC 6.3.4.21
   ATP + H2O + Nicotinate + 5-Phospho-alpha-D-ribose 1-diphosphate => ADP + Nicotinate D-ribonucleotide + Phosphate + Diphosphate  (cytosol)
   Genes: WP_075775329.1

123. Tyrosine lyase (TYRL), EC 4.1.99.19
   S-Adenosyl-L-methionine + NADPH + L-Tyrosine => P-Cresol + 5'-Deoxyadenosine + Dehydroglycine + H+ + L-Methionine + NADP+  (cytosol)
   Genes: WP_075777271.1

124. Coproporphyrinogen oxidase (O2 required) (CPPPGO), EC 1.3.3.3
   Coproporphyrinogen III + 2 H+ + O2 => 2 CO2 + 2 H2O + Protoporphyrinogen IX  (cytosol)
   Genes: WP_075774171.1 or WP_075776725.1

125. Protoporphyrinogen oxidase (aerobic) (PPPGO), EC 1.3.3.4
   1.5 O2 + Protoporphyrinogen IX => 3 H2O + Protoporphyrin  (cytosol)
   Genes: WP_075773847.1 or WP_075774560.1 or WP_075776733.1

126. Protoporphyrinogen oxidase (anaerobic) (PPPGO3), EC 1.3.3.4
   3 Fumarate + Protoporphyrinogen IX => Protoporphyrin + 3 Succinate  (cytosol)
   Genes: WP_075773847.1

127. Oxygen Independent coproporphyrinogen-III oxidase (CPPPGO2), EC 1.3.99.22
   2 S-Adenosyl-L-methionine + Coproporphyrinogen III => 2 CO2 + 2 5'-Deoxyadenosine + 2 L-Methionine + Protoporphyrinogen IX  (cytosol)
   Genes: WP_075774152.1 or WP_075776725.1 or WP_077701401.1

128. Glutamate-1-semialdehyde aminotransferase (G1SAT), EC 5.4.3.8
   L-Glutamate 1-semialdehyde <=> 5-Amino-4-oxopentanoate  (cytosol)

129. Porphobilinogen synthase (PPBNGS), EC 4.2.1.24
   2 5-Amino-4-oxopentanoate => H+ + 2 H2O + Porphobilinogen  (cytosol)
   Genes: WP_075774779.1

130. Hydroxymethylbilane synthase (HMBS), EC 4.3.1.8
   H2O + 4 Porphobilinogen => Hydroxymethylbilane + 4 Ammonium  (cytosol)
   Genes: WP_075774169.1

131. Uroporphyrinogen-III synthase (UPP3S), EC 4.2.1.75
   Hydroxymethylbilane => H2O + Uroporphyrinogen III  (cytosol)

132. Uroporphyrinogen methyltransferase (UPP3MT), EC 2.1.1.107
   2 S-Adenosyl-L-methionine + Uroporphyrinogen III => 2 S-Adenosyl-L-homocysteine + Dihydrosirohydrochlorin + H+  (cytosol)
   Genes: WP_075774577.1

133. Sirohydrochlorin dehydrogenase (NAD) (SHCHD2), EC 1.3.1.76
   Dihydrosirohydrochlorin + NAD+ => H+ + NADH + Sirohydrochlorin  (cytosol)
   Genes: WP_075774577.1

134. Uroporphyrinogen decarboxylase (uroporphyrinogen III) (UPPDC1), EC 4.1.1.37
   4 H+ + Uroporphyrinogen III => 4 CO2 + Coproporphyrinogen III  (cytosol)
   Genes: WP_075774170.1

135. Glutamyl-tRNA reductase (GLUTRR), EC 1.2.1.70
   L-Glutamyl-tRNA(Glu) + H+ + NADPH => L-Glutamate 1-semialdehyde + NADP+ + TRNA (Glu)  (cytosol)

136. Glutamyl-tRNA synthetase (GLUTRS), EC 6.1.1.24
   ATP + L-Glutamate + TRNA (Glu) => AMP + L-Glutamyl-tRNA(Glu) + Diphosphate  (cytosol)
   Genes: WP_075774869.1 or WP_075775660.1 or WP_075776139.1